L-serine biosynthesis in Chromobacterium violaceum

Class: Amino-acid biosynthesis. Proteins placed by automatic annotation (unreviewed entries).

Sub-pathway: L-serine from 3-phospho-D-glycerate
Step 2 of 3: phosphoserine transaminase (EC 2.6.1.52). Genes: serC (CBW21_13710, A0A1R0MAN3)
  O-phospho-L-serine + 2-oxoglutarate = 3-phosphooxypyruvate + L-glutamate [RHEA:14329]
  4-(phosphooxy)-L-threonine + 2-oxoglutarate = (R)-3-hydroxy-2-oxo-4-phosphooxybutanoate + L-glutamate [RHEA:16573]
Step 3 of 3: phosphoserine phosphatase (EC 3.1.3.3). Genes: CBW21_17170 (A0A202B5D5)
  O-phospho-D-serine + H2O = D-serine + phosphate [RHEA:24873]
  O-phospho-L-serine + H2O = L-serine + phosphate [RHEA:21208]
